MapMan bin: Protein homeostasis > ubiquitin-proteasome system > ubiquitin-fold protein deconjugation > ubiquitin deconjugation > UBP deubiquitinase activities > deubiquitinase (UBP26)
Species: Digitaria exilis
Database: MapMan bin assignment (PLAZA 5.0)
Identifier: 19.2.3.1.1.11
Parent bin: Protein homeostasis > ubiquitin-proteasome system > ubiquitin-fold protein deconjugation > ubiquitin deconjugation > UBP deubiquitinase activities

Genes assigned to this bin (2):
- Dexi3B01G0031300
- Dexi3A01G0030110
